Pathway: Fructose and mannose metabolism - Thiomicrospira sp. S5
KEGG pathway thio00051
Organism: Thiomicrospira sp. S5 (Prokaryotes > Bacteria > other Gammaproteobacteria > Thiomicrospira)
The steps and any description are KEGG's general ones. This genome's genes are matched to them by orthology.
Class: Metabolism > Carbohydrate metabolism

## GDP-6-deoxy-Tal biosynthesis, GDP-Man => GDP-6-deoxy-Tal (module M01019, complete in this genome)
Step 1: GDP-mannose => GDP-4-dehydro-6-deoxy-D-mannose. GDP-mannose <=> GDP-4-dehydro-6-deoxy-D-mannose + H2O (R00888, EC 4.2.1.47). Catalysed by GDPmannose 4,6-dehydratase: AYJ59_05005.
Step 2: GDP-4-dehydro-6-deoxy-D-mannose => GDP-6-deoxy-D-talose. GDP-6-deoxy-D-talose + NAD+ <=> GDP-4-dehydro-6-deoxy-D-mannose + NADH + H+ (R03396, EC 1.1.1.135). Catalysed by GDP-6-deoxy-D-talose 4-dehydrogenase: AYJ59_05010. Alternatively: GDP-6-deoxy-D-talose + NADP+ <=> GDP-4-dehydro-6-deoxy-D-mannose + NADPH + H+ (R03398, EC 1.1.1.135). Catalysed by GDP-6-deoxy-D-talose 4-dehydrogenase: AYJ59_05010.

## GDP-Man biosynthesis, Man => GDP-Man (module M01015, partly present)
Step 1: D-Mannose => D-Mannose 6-phosphate. Reaction R01326. No gene is listed for this step.
Step 2: D-Mannose 6-phosphate <=> D-Mannose 1-phosphate (R01818, EC 5.4.2.8). Catalysed by phosphomannomutase / phosphoglucomutase: AYJ59_02630, AYJ59_03600, AYJ59_05020.
Step 3: D-Mannose 1-phosphate => GDP-mannose. GTP + D-Mannose 1-phosphate <=> Diphosphate + GDP-mannose (R00885, EC 2.7.7.13). Catalysed by mannose-1-phosphate guanylyltransferase: AYJ59_05015.

## Further reactions
- D-Fructose => D-Fructose 6-phosphate. ATP + D-Fructose <=> ADP + D-Fructose 6-phosphate (R00760, EC 2.7.1.4). Catalysed by fructokinase: AYJ59_03300, AYJ59_04270, AYJ59_08910.
- D-Fructose 6-phosphate => D-Fructose 1,6-bisphosphate. ATP + D-Fructose 6-phosphate <=> ADP + D-Fructose 1,6-bisphosphate (R00756, EC 2.7.1.11). Catalysed by ATP-dependent phosphofructokinase / diphosphate-dependent phosphofructokinase: AYJ59_05430.
- D-Fructose 1,6-bisphosphate => D-Fructose 6-phosphate. D-Fructose 1,6-bisphosphate + H2O <=> D-Fructose 6-phosphate + Orthophosphate (R00762, EC 3.1.3.11). Catalysed by fructose-1,6-bisphosphatase I: AYJ59_05895.
- D-Fructose 6-phosphate <=> D-Fructose 1,6-bisphosphate. Diphosphate + D-Fructose 6-phosphate <=> Orthophosphate + D-Fructose 1,6-bisphosphate (R00764, EC 2.7.1.90). Catalysed by ATP-dependent phosphofructokinase / diphosphate-dependent phosphofructokinase: AYJ59_05430.
- D-Fructose 1,6-bisphosphate <=> D-Glyceraldehyde 3-phosphate. D-Fructose 1,6-bisphosphate <=> Glycerone phosphate + D-Glyceraldehyde 3-phosphate (R01068, EC 4.1.2.13). Catalysed by fructose-bisphosphate aldolase, class II: AYJ59_11900.
- D-Glyceraldehyde 3-phosphate <=> Glycerone phosphate (R01015, EC 5.3.1.1). Catalysed by triosephosphate isomerase (TIM): AYJ59_09175.
- D-Fructose => D-Fructose 1-phosphate. ATP + D-Fructose <=> ADP + D-Fructose 1-phosphate (R00866, EC 2.7.1.3). Catalysed by ketohexokinase: AYJ59_05930.
- D-Fructose 1-phosphate <=> Glycerone phosphate + D-Glyceraldehyde (R02568, EC 4.1.2.13). Catalysed by fructose-bisphosphate aldolase, class II: AYJ59_11900.
- 2-(alpha-D-Mannosyl)-3-phosphoglycerate => 2-O-(alpha-D-Mannosyl)-D-glycerate. 2-(alpha-D-Mannosyl)-3-phosphoglycerate + H2O <=> 2-O-(alpha-D-Mannosyl)-D-glycerate + Orthophosphate (R05790, EC 3.1.3.70). Catalysed by mannosyl-3-phosphoglycerate phosphatase: AYJ59_09460.

## Modules complete in this genome
- GDP-6-deoxy-Tal biosynthesis, GDP-Man => GDP-6-deoxy-Tal (M01019)
